Carbohydrate-active enzymes of one genome, by CAZy family (locus or protein name [GenBank protein]).
Glycoside Hydrolases (GH) in 17 proteins; GlycosylTransferases (GT) in 23 proteins; Carbohydrate Esterases (CE) in 3 proteins; Carbohydrate-Binding Modules (CBM) in 2 proteins

GH3
  NBV96_08660 (NagZ) [URS14535.1]
GH23
  NBV96_09760 [URS16115.1]
  NBV96_05985 [URS14069.1]
GH25
  NBV96_15735 [URS16404.1]
  NBV96_05965 [URS14065.1]
GH26
  NBV96_00830 [URS15171.1]
  NBV96_15460 [URS16356.1]
GH73
  NBV96_00175 [URS15053.1]
GH102
  NBV96_03045 [URS15557.1]
GH103
  NBV96_12545 [URS16797.1]
  NBV96_04215 [URS15764.1]
  NBV96_05960 [URS14064.1]
  NBV96_02370 [URS15433.1]
GH108
  NBV96_08155 [URS14457.1]
  NBV96_08770 [URS14554.1]
GHnc
  NBV96_12540 [URS16796.1]
  NBV96_11910 [URS16683.1]
GT2
  NBV96_12840 [URS16851.1]
  NBV96_12705 [URS16826.1]
  NBV96_08395 [URS14487.1]
  NBV96_11400 [URS15003.1]
GT4
  NBV96_05695 [URS16019.1]
  NBV96_10265 [URS16122.1]
  NBV96_08165 [URS14459.1]
  NBV96_10310 [URS16124.1]
  NBV96_09115 (fragment) [URS14615.1]
GT19
  NBV96_07340 (LpxB) [URS14312.1]
GT25
  NBV96_05240 [URS15936.1]
  NBV96_11280 [URS14983.1]
GT25+GT121
  NBV96_09895 [URS16118.1]
GT28
  NBV96_06040 (MurG) [URS14079.1]
GT30
  NBV96_13205 (WaaA) [URS16912.1]
GT32
  NBV96_07510 (fragment) [URS14346.1]
GT51
  NBV96_10055 [URS14780.1]
  NBV96_08485 [URS14503.1]
  NBV96_04440 (MtgA) [URS15803.1]
GT119
  NBV96_06035 (FtsW) [URS14078.1]
GTnc
  NBV96_10965 (fragment) [URS14927.1]
  NBV96_08170 [URS14460.1]
CE4
  NBV96_11160 (PuuE) [URS14961.1]
CE9
  NBV96_13740 (NagA) [URS17007.1]
CE11
  NBV96_06075 (LpxC) [URS14085.1]
CBM50
  NBV96_10730 [URS14886.1]
  NBV96_08615 [URS14526.1]

The entry described above is Brucella abortus 108508.